Organism: Pseudorhizobium flavum. Proteins placed by automatic annotation (unreviewed entries).

Sub-pathway: alpha-ribazole from 5,6-dimethylbenzimidazole
Step 1 of 2: nicotinate-nucleotide--dimethylbenzimidazole phosphoribosyltransferase (EC 2.4.2.21). Genes: cobT (HNQ75_001423, A0A7W9YW87)
  5,6-dimethylbenzimidazole + nicotinate beta-D-ribonucleotide = alpha-ribazole 5'-phosphate + nicotinate + H(+) [RHEA:11196]

Pathway: alpha-ribazole biosynthesis (nucleoside biosynthesis) in Pseudorhizobium flavum.
